Ergothioneine biosynthesis in Mycobacterium simiae

Class: Amino-acid biosynthesis. Proteins placed by automatic annotation (unreviewed entries).

Member: glutamate--cysteine ligase (EC 6.3.2.2). Genes: egtA (F0Q45_11215, A0A5B1BSR9)
  L-cysteine + L-glutamate + ATP = gamma-L-glutamyl-L-cysteine + ADP + phosphate + H(+) [RHEA:13285]
Member: L-histidine N(alpha)-methyltransferase (EC 2.1.1.44). Genes: egtD (B5M45_29030, A0A1X0XJV5), egtD (F0Q45_11230, A0A5B1BPY3)
  L-histidine + 3 S-adenosyl-L-methionine = hercynine + 3 S-adenosyl-L-homocysteine + 3 H(+) [RHEA:38471]
Member: gamma-glutamyl hercynylcysteine S-oxide synthase (EC 1.14.99.50). Genes: egtB (B5M45_29020, A0A1X0XJS7), egtB (F0Q45_11220, A0A5B1BRU5)
  gamma-L-glutamyl-L-cysteine + hercynine + O2 = gamma-L-glutamyl-hercynylcysteine S-oxide + H2O [RHEA:42672]
Member: gamma-glutamyl hercynylcysteine S-oxide hydrolase (EC 3.5.1.118). Genes: egtC (B5M45_29025, A0A1X0XJR3), egtC (F0Q45_11225, A0A5B1BPX8)
  gamma-L-glutamyl-hercynylcysteine S-oxide + H2O = S-(hercyn-2-yl)-L-cysteine S-oxide + L-glutamate [RHEA:42684]
Member: hercynylcysteine S-oxide lyase (EC 4.4.1.36). Genes: egtE (B5M45_29035, A0A1X0XJY1), egtE (F0Q45_11235, A0A5B1BS17)
  S-(hercyn-2-yl)-L-cysteine S-oxide + AH2 + H(+) = ergothioneine + pyruvate + A + NH4(+) [RHEA:42688]
